Organism: Anthoceros agrestis
Source: MapMan bin assignment (PLAZA 5.0)

Genes assigned to this bin (1):
- AagrBONN_evm.TU.Sc2ySwM_368.190

MapMan bin: Photosynthesis > photorespiration > glycerate kinase
Identifier: 1.3.7
Parent bin: Photosynthesis > photorespiration
